Organism: Anabaenopsis circularis NIES-21. Proteins placed by automatic annotation (unreviewed entries).

Sub-pathway: sn-glycerol 3-phosphate from glycerol
Step 1 of 1: glycerol kinase (EC 2.7.1.30). Genes: glpK (NIES21_28420, A0A1Z4GI11)
  glycerol + ATP = sn-glycerol 3-phosphate + ADP + H(+) [RHEA:21644]

Pathway: glycerol degradation via glycerol kinase pathway (polyol metabolism) in Anabaenopsis circularis NIES-21.
